Glyoxylate and dicarboxylate metabolism - Nonomuraea phyllanthi
KEGG pathway now00630
Organism: Nonomuraea phyllanthi (Prokaryotes > Bacteria > Actinomycetota > Nonomuraea)
The steps and any description are KEGG's general ones. This genome's genes are matched to them by orthology.
Class: Metabolism > Carbohydrate metabolism

Glyoxylate cycle (module M00012, complete in this genome)
(1) Acetyl-CoA + Oxaloacetate <=> Citrate. Citrate + CoA <=> Acetyl-CoA + H2O + Oxaloacetate (R00351, EC 2.3.3.1, 2.3.3.5). Catalysed by citrate synthase: GBF35_04495, GBF35_31475, GBF35_35835; 2-methylcitrate synthase: GBF35_05615.
(2) Citrate <=> cis-Aconitate. Citrate <=> cis-Aconitate + H2O (R01325, EC 4.2.1.3). Catalysed by aconitate hydratase A / 2-methylisocitrate dehydratase: acnA (GBF35_37035).
(3) cis-Aconitate <=> Isocitrate. Isocitrate <=> cis-Aconitate + H2O (R01900, EC 4.2.1.3). Catalysed by aconitate hydratase A / 2-methylisocitrate dehydratase: acnA.
(4) Isocitrate => Glyoxylate. Isocitrate <=> Succinate + Glyoxylate (R00479, EC 4.1.3.1). Catalysed by isocitrate/methylisocitrate lyase: aceA (GBF35_20300).
(5) Acetyl-CoA + Glyoxylate <=> (S)-Malate. (S)-Malate + CoA <=> Acetyl-CoA + H2O + Glyoxylate (R00472, EC 2.3.3.9). Catalysed by malate synthase: GBF35_11205.
(6) (S)-Malate <=> Oxaloacetate. (S)-Malate + NAD+ <=> Oxaloacetate + NADH + H+ (R00342, EC 1.1.1.37). Catalysed by malate dehydrogenase: GBF35_05660.

Propanoyl-CoA metabolism, propanoyl-CoA => succinyl-CoA (module M00741, complete in this genome)
(1) Propanoyl-CoA => (S)-Methylmalonyl-CoA. ATP + Propanoyl-CoA + HCO3- <=> ADP + Orthophosphate + (S)-Methylmalonyl-CoA (R01859, EC 6.4.1.3). Catalysed by acetyl-CoA/propionyl-CoA/long-chain acyl-CoA carboxylase, biotin carboxylase, biotin carboxyl carrier protein: GBF35_06045; acetyl-CoA/propionyl-CoA carboxylase carboxyl transferase subunit: GBF35_13360, GBF35_38100, GBF35_40150; propionyl-CoA/long-chain acyl-CoA carboxylase carboxyl transferase subunit: GBF35_06285; acyl-CoA carboxylase epsilon subunit: GBF35_06280.
(2) (S)-Methylmalonyl-CoA => (R)-Methylmalonyl-CoA. (R)-Methylmalonyl-CoA <=> (S)-Methylmalonyl-CoA (R02765, EC 5.1.99.1). Catalysed by methylmalonyl-CoA/ethylmalonyl-CoA epimerase: mce (GBF35_08755), GBF35_39460.
(3) (R)-Methylmalonyl-CoA <=> Succinyl-CoA (R00833, EC 5.4.99.2). Catalysed by methylmalonyl-CoA mutase: GBF35_19390, scpA (GBF35_19395).

Photorespiration (module M00532, partly present)
(1) D-Ribulose 1,5-bisphosphate => 2-Phosphoglycolate + 3-Phospho-D-glycerate. Reaction R03140. No gene is listed for this step.
(2) 2-Phosphoglycolate => Glycolate. 2-Phosphoglycolate + H2O <=> Glycolate + Orthophosphate (R01334, EC 3.1.3.18). Catalysed by phosphoglycolate phosphatase: GBF35_16430, GBF35_27450, GBF35_30390, GBF35_47760, GBF35_06850.
(3) Glycolate + Oxygen <=> Glyoxylate + Hydrogen peroxide (R00475, EC 1.1.3.15). Catalysed by glycolate dehydrogenase FAD-linked subunit: GBF35_11200, GBF35_35580; glycolate dehydrogenase FAD-binding subunit: GBF35_11195; glycolate dehydrogenase iron-sulfur subunit: GBF35_11190.
(4) Hydrogen peroxide => Oxygen. 2 Hydrogen peroxide <=> Oxygen + 2 H2O (R00009, EC 1.11.1.6). Catalysed by catalase: GBF35_37755.
(5) From the product of step 3: Glyoxylate + L-Glutamate => 2-Oxoglutarate + Glycine. Glycine + 2-Oxoglutarate <=> Glyoxylate + L-Glutamate (R00372, EC 2.6.1.44, 2.6.1.-). Catalysed by alanine-glyoxylate transaminase / serine-glyoxylate transaminase / serine-pyruvate transaminase: GBF35_20670; 2-aminoadipate transaminase: GBF35_51515.
Alternative to step 5: Glyoxylate => Glycine. L-Alanine + Glyoxylate <=> Pyruvate + Glycine (R00369, EC 2.6.1.44, 2.6.1.-). Catalysed by alanine-glyoxylate transaminase / serine-glyoxylate transaminase / serine-pyruvate transaminase: GBF35_20670; 2-aminoadipate transaminase: GBF35_51515.
(6) Glycine => L-Serine. 5,10-Methylenetetrahydrofolate + Glycine + H2O <=> Tetrahydrofolate + L-Serine (R00945, EC 2.1.2.1). Catalysed by glycine hydroxymethyltransferase: GBF35_08605, GBF35_36635.
(7) L-Serine + Glyoxylate <=> Hydroxypyruvate + Glycine (R00588, EC 2.6.1.45). Catalysed by alanine-glyoxylate transaminase / serine-glyoxylate transaminase / serine-pyruvate transaminase: GBF35_20670.
(8) Hydroxypyruvate => D-Glycerate. Reaction R01388 or R01392. No gene is listed for this step.
(9) D-Glycerate => 3-Phospho-D-glycerate. Reaction R01514. No gene is listed for this step.
(10) From the product of step 7: Glycine => Ammonia. Glycine + Tetrahydrofolate + NAD+ <=> 5,10-Methylenetetrahydrofolate + Ammonia + CO2 + NADH + H+ (R01221, EC 1.4.1.27). Catalysed by glycine cleavage system P protein (glycine dehydrogenase): gcvP (GBF35_21900); dihydrolipoyl dehydrogenase: lpdA (GBF35_17170), lpdA (GBF35_48185); glycine cleavage system T protein (aminomethyltransferase): gcvT (GBF35_09060); glycine cleavage system H protein: gcvH (GBF35_09055).

Further reactions
Acetyl-CoA => Acetoacetyl-CoA. 2 Acetyl-CoA <=> CoA + Acetoacetyl-CoA (R00238, EC 2.3.1.9). Catalysed by acetyl-CoA C-acetyltransferase: GBF35_07145, GBF35_08760, GBF35_14505, GBF35_25040, GBF35_45055.
(2S)-Ethylmalonyl-CoA <=> (2R)-Ethylmalonyl-CoA (R09979, EC 5.1.99.1). Catalysed by methylmalonyl-CoA/ethylmalonyl-CoA epimerase: mce, GBF35_39460.
(2S)-Methylsuccinyl-CoA => 2-Methylfumaryl-CoA. (2S)-Methylsuccinyl-CoA + Electron-transferring flavoprotein <=> 2-Methylfumaryl-CoA + Reduced electron-transferring flavoprotein (R09293, EC 1.3.8.12). Catalysed by (2S)-methylsuccinyl-CoA dehydrogenase: GBF35_13605.
Glyoxylate => 2-Hydroxy-3-oxopropanoate. 2 Glyoxylate <=> 2-Hydroxy-3-oxopropanoate + CO2 (R00013, EC 4.1.1.47). Catalysed by tartronate-semialdehyde synthase: gcl (GBF35_11950).
Formate <=> CO2. Formate + NAD+ <=> H+ + CO2 + NADH (R00519, EC 1.17.1.9). Catalysed by formate dehydrogenase major subunit: GBF35_16055, GBF35_29430, GBF35_33390; formate dehydrogenase iron-sulfur subunit: GBF35_33395.
Formyl-CoA => Oxalyl-CoA + Formate. Formyl-CoA + Oxalate <=> Formate + Oxalyl-CoA (R07290, EC 2.8.3.16). Catalysed by formyl-CoA transferase: frc (GBF35_11890).
2-Oxoglutarate + Glyoxylate => 2-Hydroxy-3-oxoadipate. 2-Hydroxy-3-oxoadipate + CO2 <=> 2-Oxoglutarate + Glyoxylate (R00474, EC 2.2.1.5). Catalysed by multifunctional 2-oxoglutarate metabolism enzyme: GBF35_43515.
Glycolate => Glyoxylate. Glycolate + Acceptor <=> Glyoxylate + Reduced acceptor (R00476, EC 1.1.99.14). Catalysed by glycolate dehydrogenase FAD-linked subunit: GBF35_11200, GBF35_35580; glycolate dehydrogenase FAD-binding subunit: GBF35_11195; glycolate dehydrogenase iron-sulfur subunit: GBF35_11190.
L-Glutamate => L-Glutamine. ATP + L-Glutamate + Ammonia <=> ADP + Orthophosphate + L-Glutamine (R00253, EC 6.3.1.2). Catalysed by glutamine synthetase: GBF35_09090, glnA (GBF35_17015), glnA (GBF35_17085), GBF35_18545, GBF35_36015.
Hydroxypyruvate <=> 2-Hydroxy-3-oxopropanoate (R01394, EC 5.3.1.22). Catalysed by hydroxypyruvate isomerase: GBF35_11940, GBF35_13905.
D-Glycerate <=> 2-Hydroxy-3-oxopropanoate. D-Glycerate + NAD+ <=> 2-Hydroxy-3-oxopropanoate + NADH + H+ (R01745, EC 1.1.1.60). Catalysed by 2-hydroxy-3-oxopropionate reductase: GBF35_11945, GBF35_13910.
D-Glycerate <=> 2-Hydroxy-3-oxopropanoate. D-Glycerate + NADP+ <=> 2-Hydroxy-3-oxopropanoate + NADPH + H+ (R01747, EC 1.1.1.60). Catalysed by 2-hydroxy-3-oxopropionate reductase: GBF35_11945, GBF35_13910.
D-Glycerate => 2-Phospho-D-glycerate. D-Glycerate + ATP <=> 2-Phospho-D-glycerate + ADP (R08572, EC 2.7.1.165). Catalysed by glycerate 2-kinase: GBF35_17905.
Acetate => Acetyl-CoA. ATP + Acetate + CoA <=> AMP + Diphosphate + Acetyl-CoA (R00235, EC 6.2.1.1). Catalysed by acetyl-CoA synthetase: acs (GBF35_02025), GBF35_10075.
4-Hydroxy-2-oxoglutarate <=> Pyruvate + Glyoxylate (R00470, EC 4.1.3.42). Catalysed by 2-dehydro-3-deoxyphosphogluconate aldolase / (4S)-4-hydroxy-2-oxoglutarate aldolase: eda (GBF35_15235), eda (GBF35_20045), eda (GBF35_20115).
N-Formylderivatives => Formate. 10-Formyltetrahydrofolate + H2O <=> Formate + Tetrahydrofolate (R00944, EC 3.5.1.10). Catalysed by formyltetrahydrofolate deformylase: purU (GBF35_39330).

Compounds on the reference map, across all species
Oxygen; CO2; Ammonia; Pyruvate; Acetyl-CoA; L-Glutamate; 2-Oxoglutarate; Hydrogen peroxide; Acetate; Oxaloacetate; Glycine; Succinate; Glyoxylate; Formate; L-Glutamine; L-Serine; Succinyl-CoA; Propanoyl-CoA; Glycerone phosphate; Butanoyl-CoA; (S)-Malate; Citrate; Glycolate; Hydroxypyruvate; 3-Phospho-D-glycerate; Oxalate; D-Glycerate; Glycolaldehyde; Isocitrate; Oxalyl-CoA; Acetoacetyl-CoA; cis-Aconitate; meso-Tartaric acid; 2-Phospho-D-glycerate; (S)-Methylmalonyl-CoA; Formyl-CoA; Crotonoyl-CoA; Pentanoyl-CoA; (R,R)-Tartaric acid; Dihydroxyfumarate; 2-Phosphoglycolate; 4-Hydroxy-2-oxoglutarate; 2-Hydroxy-3-oxopropanoate; D-Ribulose 1,5-bisphosphate; (R)-Methylmalonyl-CoA; Ethylene glycol; Mesaconate; 3-Ethylmalate; 3-Oxalomalate; 3-Propylmalate; Formyl phosphate; 2-Hydroxy-3-oxoadipate; 2-Hydroxy-3-oxosuccinate; trans-2,3-Epoxysuccinate; (R)-3-Hydroxybutanoyl-CoA; L-threo-3-Methylaspartate; L-Malyl-CoA; L-erythro-3-Methylmalyl-CoA; 2-Methylfumaryl-CoA; N-Formylderivatives; (2S)-Ethylmalonyl-CoA; (2S)-Methylsuccinyl-CoA; (2R)-Ethylmalonyl-CoA; D-Ribulose 1-phosphate

Modules complete in this genome
Glyoxylate cycle (M00012)
Propanoyl-CoA metabolism, propanoyl-CoA => succinyl-CoA (M00741)
Glycine cleavage system (M00621)

Related pathways
Glycolysis / Gluconeogenesis; Citrate cycle (TCA cycle); Pentose phosphate pathway; Ascorbate and aldarate metabolism; Fatty acid degradation; Purine metabolism; Alanine, aspartate and glutamate metabolism; Glycine, serine and threonine metabolism; Pyruvate metabolism; Carbon fixation by Calvin cycle; Vitamin B6 metabolism; Nitrogen metabolism
